A KEGG organism pathway
Organism: Mesomycoplasma bovoculi (Prokaryotes > Bacteria > Mycoplasmatota > Mesomycoplasma)
Derived from the reference map by orthology, which does not show that the pathway is active here.

[Reactions]
  Glycine <=> L-Serine. 5,10-Methylenetetrahydrofolate + Glycine + H2O <=> Tetrahydrofolate + L-Serine (R00945, EC 2.1.2.1). Catalysed by glycine hydroxymethyltransferase: glyA (MYB_02375).

Name of this pathway: Cyanoamino acid metabolism - Mesomycoplasma bovoculi
KEGG pathway mbc00460
Class: Metabolism > Metabolism of other amino acids
